Mycolic acid biosynthesis - Citrobacter freundii CFNIH1
KEGG pathway cfd00074
Organism: Citrobacter freundii CFNIH1 (Prokaryotes > Bacteria > Enterobacteria > Citrobacter)
The steps and any description are KEGG's general ones. This genome's genes are matched to them by orthology.
Class: Metabolism > Lipid metabolism

Mycolic acids are alpha-alkyl, beta-hydroxy long-chain fatty acids, which are essential components of the cell walls of mycobacteria and related bacteria such as Nocardia and Rhodococcus. The structures of mycolic acids are composed of a meromycolic chain and an alpha-branch. Functional groups and carbon chain lengths vary depending on the genus, species and strain levels of bacteria. Corynebacteria also synthesize mycolic acids, called corynomycolic acids, which are shorter and less modified than mycobacterial mycolic acids. In mycobacteria, the biosynthetic pathway starts with de novo synthesis and elongation of fatty acids by FAS I and FAS II, respectively. FAS II products undergo further elongation, desaturation and modification to produce meromycolic acids, while carboxylation of very-long-chain acyl-CoA further elongated by FAS I yields carboxyacyl-CoA (alpha-branch). Mycolic beta-ketoester formed by condensation of the activated meromycolic chain and the carboxylated acyl chain, upon reduction, leads to the mature mycolate, TMM (trehalose monomycolate). Mycolyltransferase (Ag85) then catalyzes the transfer of a mycolate from TMM to the cell wall arabinogalactan and to other TMMs to form mAGP and TDM (trehalose dimycolate), respectively.

Reactions:
* Malonyl-CoA + Acyl-carrier protein => Malonyl-[acyl-carrier protein]. Malonyl-CoA + Acyl-carrier protein <=> CoA + Malonyl-[acyl-carrier protein] (R01626, EC 2.3.1.39). Catalysed by [acyl-carrier-protein] S-malonyltransferase: CFNIH1_15465.
* Apo-[acyl-carrier protein] => Acyl-carrier protein. CoA + Apo-[acyl-carrier protein] <=> Adenosine 3',5'-bisphosphate + Acyl-carrier protein (R01625, EC 2.7.8.7). Catalysed by holo-[acyl-carrier protein] synthase: acpS (CFNIH1_24220); enterobactin synthetase component D / holo-[acyl-carrier protein] synthase: CFNIH1_13010.

Other genes on the map:
* CFNIH1_15475: acyl carrier protein [K02078]
